Organism: Haloferax mediterranei ATCC 33500. Proteins placed by automatic annotation (unreviewed entries).

Sub-pathway: UDP-N-acetyl-alpha-D-glucosamine from N-acetyl-alpha-D-glucosamine 1-phosphate
Step 1 of 1: UDP-N-acetylglucosamine diphosphorylase (EC 2.7.7.23); glucosamine-1-phosphate N-acetyltransferase (EC 2.3.1.157). Genes: C439_12439 (I3R6G0), C439_18888 (I3RAJ2), C439_18043 (I3RB24)
  N-acetyl-alpha-D-glucosamine 1-phosphate + UTP + H(+) = UDP-N-acetyl-alpha-D-glucosamine + diphosphate [RHEA:13509]
  alpha-D-glucosamine 1-phosphate + acetyl-CoA = N-acetyl-alpha-D-glucosamine 1-phosphate + CoA + H(+) [RHEA:13725]

Pathway: UDP-N-acetyl-alpha-D-glucosamine biosynthesis (nucleotide-sugar biosynthesis) in Haloferax mediterranei ATCC 33500.
